Organism: Citrus clementina
Source: MapMan bin assignment (PLAZA 5.0)

Arginine decarboxylase (1):
LOC18034135

Agmatine iminohydrolase (1):
LOC18047449

N-carbamoylputrescine amidohydrolase (1):
LOC18034315

MapMan bin: Polyamine metabolism > putrescine biosynthesis > plastidial/nuclear pathway
Identifier: 8.1.1
Parent bin: Polyamine metabolism > putrescine biosynthesis
Child terms with annotated genes: Polyamine metabolism > putrescine biosynthesis > plastidial/nuclear pathway > arginine decarboxylase (1); Polyamine metabolism > putrescine biosynthesis > plastidial/nuclear pathway > agmatine iminohydrolase (1); Polyamine metabolism > putrescine biosynthesis > plastidial/nuclear pathway > N-carbamoylputrescine amidohydrolase (1)
